Organism: Triticum dicoccoides
Source: MapMan bin assignment (PLAZA 5.0)

Genes assigned to this bin (4):
LOC119361633, LOC119318588, LOC119324898, LOC119352620

MapMan bin: Protein homeostasis > autophagy > phagophore expansion > ATG8-binding cargo receptor activities > cargo receptor protein (ATI1/2)
Identifier: 19.3.3.1.1
Parent bin: Protein homeostasis > autophagy > phagophore expansion > ATG8-binding cargo receptor activities
